MapMan bin: RNA processing > RNA chaperone activities
Species: Oryza alta
Database: MapMan bin assignment (PLAZA 5.0)
Identifier: 16.7
Parent bin: RNA processing
Child terms with annotated genes: RNA processing > RNA chaperone activities > RNA chaperone (CSP) (10); RNA processing > RNA chaperone activities > RNA chaperone (RZ1) (4); RNA processing > RNA chaperone activities > RNA chaperone (LA/IRP2) (4)

RNA processing > RNA chaperone activities > RNA chaperone (CSP) (10):
GWHGAZTO046581 GWHGAZTO018207 GWHGAZTO027956 GWHGAZTO016324 GWHGAZTO068056 GWHGAZTO018210 GWHGAZTO022700 GWHGAZTO090097 GWHGAZTO086064 GWHGAZTO093446

RNA processing > RNA chaperone activities > RNA chaperone (RZ1) (4):
GWHGAZTO026008, GWHGAZTO075946, GWHGAZTO090023, GWHGAZTO042362

RNA processing > RNA chaperone activities > RNA chaperone (LA/IRP2) (4):
GWHGAZTO030282, GWHGAZTO071097, GWHGAZTO019461, GWHGAZTO079972
